A KEGG organism pathway
Organism: Candidatus Izimoplasma sp. HR1 (Prokaryotes > Bacteria > Mycoplasmatota > Izemoplasma)
Projected from a reference pathway through KEGG orthologs, so not all of it need apply to this organism.

Reactions
* Ammonia => L-Glutamine. ATP + L-Glutamate + Ammonia <=> ADP + Orthophosphate + L-Glutamine (R00253, EC 6.3.1.2). Catalysed by glutamine synthetase: glnA (KQ51_00420), KQ51_01008.
* Carbamoyl phosphate => L-Citrulline. Carbamoyl phosphate + L-Ornithine <=> Orthophosphate + L-Citrulline (R01398, EC 2.1.3.3). Catalysed by ornithine carbamoyltransferase: argF (KQ51_00238).
* Ammonia <=> Carbamoyl phosphate. ATP + Ammonia + HCO3- <=> ADP + Carbamoyl phosphate + H2O (R00150, EC 2.7.2.2). Catalysed by carbamate kinase: arcC1 (KQ51_00237).
* L-Glutamate <=> Ammonia. L-Glutamate + NADP+ + H2O <=> 2-Oxoglutarate + Ammonia + NADPH + H+ (R00248, EC 1.4.1.4). Catalysed by glutamate dehydrogenase (NADP+): gdh (KQ51_01037).
* L-Arginine <=> L-Citrulline. L-Arginine + H2O <=> L-Citrulline + Ammonia (R00552, EC 3.5.3.6). Catalysed by arginine deiminase: arcA (KQ51_00239).
* 2-Oxoglutarate => L-Glutamate. L-Aspartate + 2-Oxoglutarate <=> Oxaloacetate + L-Glutamate (R00355, EC 2.6.1.1). Catalysed by aspartate aminotransferase: aruH (KQ51_01034).

This pathway is Arginine biosynthesis - Candidatus Izimoplasma sp. HR1.
KEGG pathway mbj00220
Class: Metabolism > Amino acid metabolism
